Metabolic network rhea_RHORT of Rhodospirillum rubrum (strain ATCC 11170 / ATH 1.1.1 / DSM 467 / LMG 4362 / NCIMB 8255 / S1): one group of reactions.

- glutamate--cysteine ligase: ADP + gamma-L-glutamyl-L-cysteine + H(+) + phosphate <=> ATP + L-cysteine + L-glutamate [generic compartment 1]. Genes: Rru_A2462
- pantoate--beta-alanine ligase (AMP-forming): diphosphate + AMP + H(+) + (R)-pantothenate <=> ATP + beta-alanine + (R)-pantoate [generic compartment 1]. Genes: Rru_A3320
- phosphoribosylformylglycinamidine cyclo-ligase: 5-amino-1-(5-phospho-beta-D-ribosyl)imidazole + ADP + H(+) + phosphate <=> 2-formamido-N(1)-(5-O-phospho-beta-D-ribosyl)acetamidine + ATP [generic compartment 1]. Genes: Rru_A2167
- UDP-N-acetylmuramate--L-alanine ligase: L-alanine + UDP-N-acetyl-alpha-D-muramate + ATP <=> ADP + H(+) + UDP-N-acetyl-alpha-D-muramoyl-L-alanine + phosphate [generic compartment 1]. Genes: Rru_A0949
- asparaginyl-tRNA synthase (glutamine-hydrolyzing): L-aspartyl-tRNA(Asn) + ATP + L-glutamine + H2O <=> ADP + L-glutamate + L-Asparaginyl-tRNA(Asn) + phosphate [generic compartment 1]. Genes: Rru_A3175 or Rru_A3177
- phosphoribosylformylglycinamidine synthase: N(2)-formyl-N(1)-(5-phospho-beta-D-ribosyl)glycinamide + ATP + L-glutamine + H2O <=> ADP + 2-formamido-N(1)-(5-O-phospho-beta-D-ribosyl)acetamidine + H(+) + L-glutamate + phosphate [generic compartment 1]. Genes: Rru_A0709 or Rru_A0708
- glutaminyl-tRNA synthase (glutamine-hydrolyzing): L-glutamyl-tRNA(Gln) + ATP + L-glutamine + H2O <=> ADP + L-glutamate + L-Glutaminyl-tRNA(Gln) + phosphate [generic compartment 1]. Genes: Rru_A3176 or Rru_A3175 or Rru_A3177
- 7-cyano-7-deazaguanine synthase: ADP + H(+) + 7-cyano-7-carbaguanine + phosphate + H2O <=> ATP + NH4(+) + 7-carboxy-7-carbaguanine [generic compartment 1]. Genes: Rru_A1957
- GMP synthase (glutamine-hydrolyzing): GMP + diphosphate + AMP + 2 H(+) + L-glutamate <=> XMP + ATP + L-glutamine + H2O [generic compartment 1]. Genes: Rru_A0355
- CTP synthase (glutamine hydrolyzing): UTP + ATP + NH4(+) <=> CTP + ADP + 2 H(+) + phosphate [generic compartment 1]. Genes: Rru_A1887
- D-alanine--D-alanine ligase: 2 D-alanine + ATP <=> ADP + D-alanyl-D-alanine + H(+) + phosphate [generic compartment 1]. Genes: Rru_A0947
- CTP synthase (glutamine hydrolyzing): UTP + ATP + L-glutamine + H2O <=> CTP + ADP + 2 H(+) + L-glutamate + phosphate [generic compartment 1]. Genes: Rru_A1887
- argininosuccinate synthase: diphosphate + AMP + Argininosuccinic acid <=> L-aspartate + ATP + L-citrulline [generic compartment 1]. Genes: Rru_A3751
- UDP-N-acetylmuramoyl-L-alanine--D-glutamate ligase: ADP + UDP-N-acetyl-alpha-D-muramoyl-L-alanyl-D-glutamate + H(+) + phosphate <=> ATP + D-glutamate + UDP-N-acetyl-alpha-D-muramoyl-L-alanine [generic compartment 1]. Genes: Rru_A0952
- adenylosuccinate synthase: IMP + GTP + L-aspartate + 2 H(+) <=> GDP + N6-(1,2-Dicarboxyethyl)-AMP + phosphate [generic compartment 1]. Genes: Rru_A1106

Group: Ligases: forming carbon-nitrogen bonds (EC 6.3)
